# Protein homeostasis > ubiquitin-proteasome system > membrane-associated protein degradation > chloroplast-associated protein degradation (CHLORAD) > protein retrotranslocase (SP2)

Organism: Trifolium pratense
Source: MapMan bin assignment (PLAZA 5.0)

Genes assigned to this bin (2):
- TPR.G27238
- TPR.G4239

Identifier: 19.2.4.3.2
Parent bin: Protein homeostasis > ubiquitin-proteasome system > membrane-associated protein degradation > chloroplast-associated protein degradation (CHLORAD)
